Glycolysis / Gluconeogenesis in Lactobacillus rossiae DSM 15814
Subsystem of EMBL GEMs Lactobacillus rossiae DSM 15814, a genome-scale metabolic model of Lactobacillus rossiae DSM 15814. It holds 16 reactions and 21 genes.
The model file names no subsystems; reactions are grouped by the subsystem or pathway that their identifiers have in BiGG, VMH, KEGG or MetaCyc, so a group may be only a fragment of its pathway.

1. Alcohol dehydrogenase (ethanol, NADP) (ALCD2y), EC 1.1.1.1, 1.1.1.184, 1.1.1.2
   Ethanol + NADP+ ⇌ Acetaldehyde + H+ + NADPH  (cytosol)
   Genes: WP_017261375.1

2. Enolase (ENO), EC 4.2.1.11
   D-Glycerate 2-phosphate ⇌ H2O + Phosphoenolpyruvate  (cytosol)
   Genes: WP_017262220.1

3. Pyruvate kinase (PYK), EC 2.7.1.40
   ADP + H+ + Phosphoenolpyruvate → ATP + Pyruvate  (cytosol)
   Genes: WP_017261935.1

4. L-lactate dehydrogenase (LDH_L), EC 1.1.1.27
   L-Lactate + NAD+ ⇌ H+ + NADH + Pyruvate  (cytosol)
   Genes: WP_017260491.1 or WP_017261256.1

5. Pyruvate dehydrogenase (PDH), EC 2.3.1.12
   CoA + NAD+ + Pyruvate → Acetyl-CoA + CO2 + NADH  (cytosol)
   Genes: (WP_017262042.1 and WP_017262043.1 and WP_017262044.1) or (WP_017262042.1 and WP_017262043.1 and WP_017262044.1 and WP_017262045.1)

6. Glycine-cleavage complex (GCCc), EC 1.8.1.4
   NAD+ + Dihydrolipolprotein → H+ + NADH + Lipoylprotein  (cytosol)
   Genes: WP_017262042.1

7. Phosphoglycerate mutase (PGM), EC 5.4.2.12
   D-Glycerate 2-phosphate ⇌ 3-Phospho-D-glycerate  (cytosol)
   Genes: WP_017262832.1 or WP_017263042.1 or WP_017263091.1

8. Phosphoglycerate kinase (PGK), EC 2.7.2.3
   3-Phospho-D-glycerate + ATP ⇌ 3-Phospho-D-glyceroyl phosphate + ADP  (cytosol)
   Genes: WP_017262218.1

9. Glyceraldehyde-3-phosphate dehydrogenase (GAPD), EC 1.2.1.59
   Glyceraldehyde 3-phosphate + NAD+ + Phosphate ⇌ 3-Phospho-D-glyceroyl phosphate + H+ + NADH  (cytosol)
   Genes: WP_017262217.1

10. Triose-phosphate isomerase (TPI), EC 5.3.1.1
   Dihydroxyacetone phosphate ⇌ Glyceraldehyde 3-phosphate  (cytosol)
   Genes: WP_017262219.1

11. Glucose-6-phosphate phosphatase (G6PP), EC 3.1.3.9
   D-Glucose 6-phosphate + H2O → D-Glucose + Phosphate  (cytosol)
   Genes: WP_017260780.1 or WP_017262849.1

12. Hexokinase (D-glucose:ATP) (HEX1), EC 2.7.1.2
   ATP + D-Glucose → ADP + D-Glucose 6-phosphate + H+  (cytosol)
   Genes: WP_017261053.1 or WP_017262251.1

13. Glucose-6-phosphate isomerase (PGI), EC 5.3.1.9
   D-Glucose 6-phosphate ⇌ D-Fructose 6-phosphate  (cytosol)
   Genes: WP_017262254.1

14. Glycogen phosphorylase (GLCP)
   Glycogen + Phosphate → D-Glucose 1-phosphate  (cytosol)

15. Glucose-1-phosphate adenylyltransferase (GLGC), EC 2.7.7.27
   ATP + D-Glucose 1-phosphate + H+ → ADPglucose + Diphosphate  (cytosol)
   Genes: WP_017262165.1

16. Glycogen synthase (ADPGlc) (GLCS1), EC 2.4.1.21
   ADPglucose → ADP + Glycogen + H+  (cytosol)